A KEGG organism pathway
Organism: Pieris napi (green-veined white) (Eukaryotes > Animals > Insects > Lepidoptera)
Projected from a reference pathway through KEGG orthologs, so not all of it need apply to this organism.

Reaction sequence 1:
Step 1: Propanoyl-CoA <=> Propenoyl-CoA. Electron-transferring flavoprotein + Propanoyl-CoA <=> Reduced electron-transferring flavoprotein + Propenoyl-CoA (R04432, EC 1.3.8.1). Catalysed by butyryl-CoA dehydrogenase: Arc42 (125054129). Alternatively: Propanoyl-CoA + Oxygen <=> Propenoyl-CoA + Hydrogen peroxide (R12356, EC 1.3.3.6). Catalysed by acyl-CoA oxidase: 125054536, Acox3 (125054568), ACOX1 (125059492), 125059651, 125059797, 125059913.
Step 2: Propenoyl-CoA <=> 3-Hydroxypropionyl-CoA. 3-Hydroxypropionyl-CoA <=> Propenoyl-CoA + H2O (R03045, EC 4.2.1.17). Catalysed by enoyl-CoA hydratase: Echs1 (125057894); enoyl-CoA hydratase / long-chain 3-hydroxyacyl-CoA dehydrogenase: Mtpalpha (125056541).
Step 3: 3-Hydroxypropionyl-CoA => 3-Hydroxypropanoate. 3-Hydroxypropanoate + CoA <=> 3-Hydroxypropionyl-CoA + H2O (R03158, EC 3.1.2.4). Catalysed by 3-hydroxyisobutyryl-CoA hydrolase: Hibch (125063197).
Step 4: 3-Hydroxypropanoate <=> 3-Oxopropanoate. 3-Hydroxypropanoate + NAD+ <=> 3-Oxopropanoate + NADH + H+ (R01608, EC 1.1.1.59). Catalysed by 3-hydroxyisobutyrate/3-hydroxypropionate dehydrogenase: hibadh (125049561).
Step 5: 3-Oxopropanoate => Acetyl-CoA. 3-Oxopropanoate + CoA + NAD+ <=> Acetyl-CoA + CO2 + NADH + H+ (R00705, EC 1.2.1.18, 1.2.1.27). Catalysed by malonate-semialdehyde dehydrogenase (acetylating) / methylmalonate-semialdehyde dehydrogenase: 125051605. Alternatively: 3-Oxopropanoate + CoA + NADP+ <=> Acetyl-CoA + CO2 + NADPH + H+ (R00706, EC 1.2.1.18). Catalysed by malonate-semialdehyde dehydrogenase (acetylating) / methylmalonate-semialdehyde dehydrogenase: 125051605.

Further reactions:
- Propanoyl-CoA <=> Propionyladenylate. Propionyladenylate + CoA <=> AMP + Propanoyl-CoA (R00926, EC 6.2.1.1, 6.2.1.17). Catalysed by acetyl-CoA synthetase: AcCoAS (125062446); propionyl-CoA synthetase: 125051673.
- Propionyladenylate <=> Propanoate. ATP + Propanoate <=> Diphosphate + Propionyladenylate (R01354, EC 6.2.1.1, 6.2.1.17). Catalysed by acetyl-CoA synthetase: AcCoAS; propionyl-CoA synthetase: 125051673.
- Thiamin diphosphate + 2-Oxobutanoate => 2-(alpha-Hydroxypropyl)thiamine diphosphate. 2-Oxobutanoate + Thiamin diphosphate <=> 2-(alpha-Hydroxypropyl)thiamine diphosphate + CO2 (R10996, EC 1.2.4.4). Catalysed by 2-oxoisovalerate dehydrogenase E1 component subunit alpha: BckdhA (125052502); 2-oxoisovalerate dehydrogenase E1 component subunit beta: BckdhB (125053247).
- 2-(alpha-Hydroxypropyl)thiamine diphosphate + Enzyme N6-(lipoyl)lysine <=> Enzyme N6-(S-propyldihydrolipoyl)lysine + Thiamin diphosphate (R10997, EC 1.2.4.4). Catalysed by 2-oxoisovalerate dehydrogenase E1 component subunit alpha: BckdhA; 2-oxoisovalerate dehydrogenase E1 component subunit beta: BckdhB.
- Enzyme N6-(S-propyldihydrolipoyl)lysine => Enzyme N6-(dihydrolipoyl)lysine + Propanoyl-CoA. Propanoyl-CoA + Enzyme N6-(dihydrolipoyl)lysine <=> CoA + Enzyme N6-(S-propyldihydrolipoyl)lysine (R10998, EC 2.3.1.168). Catalysed by 2-oxoisovalerate dehydrogenase E2 component (dihydrolipoyl transacylase): Dbct (125056012).
- Enzyme N6-(dihydrolipoyl)lysine => Enzyme N6-(lipoyl)lysine. Enzyme N6-(dihydrolipoyl)lysine + NAD+ <=> Enzyme N6-(lipoyl)lysine + NADH + H+ (R07618, EC 1.8.1.4). Catalysed by dihydrolipoyl dehydrogenase: DLDH (125051057).
- beta-Alanine <=> 3-Oxopropanoate. beta-Alanine + 2-Oxoglutarate <=> 3-Oxopropanoate + L-Glutamate (R00908, EC 2.6.1.19). Catalysed by 4-aminobutyrate aminotransferase / (S)-3-amino-2-methylpropionate transaminase: Gabat (125052844).
- Acetyl-CoA => Malonyl-CoA. ATP + Acetyl-CoA + HCO3- <=> ADP + Orthophosphate + Malonyl-CoA (R00742, EC 6.4.1.2). Catalysed by acetyl-CoA carboxylase / biotin carboxylase 1: ACC (125055219).
- (S)-Methylmalonate semialdehyde => Propanoyl-CoA. (S)-Methylmalonate semialdehyde + CoA + NAD+ <=> Propanoyl-CoA + CO2 + NADH + H+ (R00935, EC 1.2.1.27). Catalysed by malonate-semialdehyde dehydrogenase (acetylating) / methylmalonate-semialdehyde dehydrogenase: 125051605.
- Succinate <=> Succinyl-CoA. GTP + Succinate + CoA <=> GDP + Orthophosphate + Succinyl-CoA (R00432, EC 6.2.1.4). Catalysed by succinyl-CoA synthetase alpha subunit: Scsalpha1 (125053489); succinyl-CoA synthetase beta subunit: ScsbetaG (125056016), ScsbetaA (125061743).
- 2-Hydroxybutanoic acid <=> 2-Oxobutanoate. 2-Hydroxybutanoic acid + NAD+ <=> 2-Oxobutanoate + NADH + H+ (R01000, EC 1.1.1.27). Catalysed by L-lactate dehydrogenase: Ldh (125062438).

Name of this pathway: Propanoate metabolism - Pieris napi (green-veined white)
KEGG pathway pnap00640
Class: Metabolism > Carbohydrate metabolism

Modules complete in this genome:
- Malonate semialdehyde pathway, propanoyl-CoA => acetyl-CoA (M00013)
